Organism: Triticum aestivum
Source: MapMan bin assignment (PLAZA 5.0)

Genes assigned to this bin (6):
LOC123060240, LOC123068744, LOC123077247, LOC123110159, LOC123119189, LOC543181

MapMan bin: Amino acid metabolism > biosynthesis > serine family > cysteine > O-acetylserine sulfydrylase (OASS)
Identifier: 4.1.4.2.2
Parent bin: Amino acid metabolism > biosynthesis > serine family > cysteine
